Pathway: Cobalamin transport and metabolism - Oncorhynchus mykiss (rainbow trout)
KEGG pathway omy04980
Organism: Oncorhynchus mykiss (rainbow trout) (Eukaryotes > Animals > Fishes > other Teleostei)
Genes are placed on KEGG's reference pathway by orthology. The organism may not use every step.
Class: Organismal Systems > Digestive system

Interactions and regulation (reference wiring, genes placed by orthology)
  Key: -> activation, -| inhibition, => induced expression, =| repressed expression, --- binding, -+- dissociation, ..> indirect effect, -/- lost interaction, ... state change.
  znf143b group (znf143b, znf76, 110506697 [ZNF143_76], 110526565 [ZNF143_76]) --- hcfc1b group (hcfc1b, 110492703 [HCFC1], 110494567 [HCFC1], 110527899 [HCFC1])
  znf143b group is linked to thap11/110526448 [THAP11] (relation type not given)
  hcfc1b group => mmachc
  mmab -> Cob(II)alamin (binding/association)
  Cobamide coenzyme -> mmut
  110525715 [TCN2] --- Cyanocobalamin/Methylcobalamin/Cobamide coenzyme
  110525715 [TCN2] -+- Cyanocobalamin/Methylcobalamin/Cobamide coenzyme
  Hydroxocobalamin/Cyanocobalamin/Methylcobalamin -> mmachc (binding/association)
  Cob(II)alamin --- mmadhcb/110495388 [MMADHC]/110495389 [MMADHC]
  Cob(II)alamin -> mmadhcb/110495388 [MMADHC]/110495389 [MMADHC] (binding/association)
  mmadhcb/110495388 [MMADHC]/110495389 [MMADHC] ... Cob(II)alamin
  [Methionine synthase]-cob(II)alamin -> mtrr/110489568 [MTRR] (binding/association)

Genes
  110499554: methionine synthase isoform X1 [K00548; EC 2.1.1.13]
  mtr (110519474): methionine synthase isoform X1 [K00548; EC 2.1.1.13]
  110489568: methionine synthase reductase [K00597; EC 1.16.1.8]
  mtrr (110535451): methionine synthase reductase [K00597; EC 1.16.1.8]
  mmab (110535762): corrinoid adenosyltransferase [K00798; EC 2.5.1.17]
  mmut (110529882): methylmalonyl-CoA mutase, mitochondrial isoform X1 [K01847; EC 5.4.99.2]
  abcd4 (110522632): ATP-binding cassette sub-family D member 4 isoform X1 [K05678; EC 7.6.2.8]
  prdx1 (100135912): peroxiredoxin [K13279; EC 1.11.1.24]
  tdx (100305283): Peroxiredoxin [K13279; EC 1.11.1.24]
  110485699: peroxiredoxin-1 [K13279; EC 1.11.1.24]
  110493450: peroxiredoxin-1 [K13279; EC 1.11.1.24]
  110508519: peroxiredoxin-1 [K13279; EC 1.11.1.24]
  110539174: peroxiredoxin-like [K13279; EC 1.11.1.24]
  mmachc (110524489): cyanocobalamin reductase / alkylcobalamin dealkylase [K14618; EC 1.16.1.6, 2.5.1.151]
  110525715: transcobalamin-2 [K14619]
  110492703: host cell factor 1 isoform X1 [K14966]
  110494567: host cell factor 1 isoform X1 [K14966]
  110527899: host cell factor 1 isoform X1 [K14966]
  hcfc1b (110532840): host cell factor 1b isoform X1 [K14966]
  110506697: zinc finger protein 143 isoform X1 [K20828]
  znf143b (110521277): zinc finger protein 143 isoform X1 [K20828]
  110526565: zinc finger protein 143 isoform X1 [K20828]
  znf76 (110528373): zinc finger protein 76 [K20828]
  thap11 (110506573): THAP domain-containing protein 11 [K23211]
  110526448: THAP domain-containing protein 11-like [K23211]
  110495388: cobalamin trafficking protein CblD [K26006]
  110495389: cobalamin trafficking protein CblD [K26006]
  mmadhcb (110520193): cobalamin trafficking protein CblD [K26006]
